RNA polymerase - Trueperella pecoris
KEGG pathway tpec03020
Organism: Trueperella pecoris (Prokaryotes > Bacteria > Actinomycetota > Trueperella)
Genes are placed on KEGG's reference pathway by orthology. The organism may not use every step.
Class: Genetic Information Processing > Transcription

Genes:
* HLG82_02115: DNA-directed RNA polymerase subunit beta [K03043; EC 2.7.7.6]
* rpoC (HLG82_02120): DNA-directed RNA polymerase subunit beta' [K03046; EC 2.7.7.6]
* HLG82_02305: DNA-directed RNA polymerase subunit alpha [K03040; EC 2.7.7.6]
* HLG82_04925: DNA-directed RNA polymerase subunit omega [K03060; EC 2.7.7.6]
